Organism: Homo sapiens
Evidence: text mining, prediction, high-throughput screens or automatic expansion of pathway diagrams; not curated as such by hand

Text-mined or predicted regulation:
- Transcription factors without a cited paper, each regulates transcription of [this gene product]: CTCF, EGR1, ESR1, TFAP2C [PAZAR, DoRothEA confidence D]; FOXA1 [ARACNe-GTEx, PAZAR, DoRothEA confidence D]; ZNF263 [HOCOMOCO, PAZAR, DoRothEA confidence C]

Target: PLPP2
Identifier: O43688
Protein name: Phospholipid phosphatase 2